Organism: Thellungiella parvula
Source: PlantRegMap
Method: promoter scan with the factor's binding motif, no further support

Genes with the motif in their promoter (198):
Tp5g35230, Tp2g28050, Tp1g24410, Tp2g05670, Tp6g36270, Tp7g15710, Tp6g39990, Tp5g06730, Tp1g40330, Tp6g26300, Tp5g35210, Tp1g35170, Tp3g05860, Tp2g18240, Tp2g15470, Tp6g31170, Tp6g27920, Tp3g00680, Tp7g19990, Tp7g14710, Tp1g05580, Tp6g31720, Tp4g27530, Tp4g00710, Tp1g14440,
Tp5g10850, Tp1g40000, Tp4g21700, Tp6g19790, Tp2g12680, Tp7g02190, Tp7g26360, Tp3g14850, Tp7g30830, Tp5g27790, Tp2g30650, Tp2g09730, Tp7g00130, Tp5g10790, Tp1g30220, Tp6g06100, Tp3g14690, Tp7g21150, Tp3g12400, Tp1g21780, Tp3g20800, Tp3g14810, Tp3g15800, Tp4g29980, Tp6g24120,
Tp2g02780, Tp2g29700, Tp2g22050, Tp4g14220, Tp2g14370, Tp3g21410, Tp4g21330, Tp7g26000, Tp6g12400, Tp2g29690, Tp2g27180, Tp1g17500, Tp6g24690, Tp6g00230, Tp4g27850, Tp2g12140, Tp3g07610, Tp2g22600, Tp6g09560, Tp2g00330, Tp4g19120, Tp7g24180, Tp6g32960, Tp6g30440, Tp4g29330,
Tp4g15710, Tp3g09600, Tp1g05950, Tp3g05380, Tp5g00890, Tp2g28270, Tp5g04330, Tp6g03080, Tp3g08720, Tp6g33030, Tp1g10820, Tp7g31340, Tp4g10490, Tp1g20930, Tp5g31140, Tp7g05300, Tp2g18600, Tp7g24120, Tp4g13750, Tp1g23780, Tp7g12710, Tp5g25570, Tp6g39780, Tp5g29300, Tp5g12670,
Tp1g13310, Tp6g01790, Tp5g15250, Tp1g40430, Tp1g20940, Tp1g20900, Tp1g34070, Tp7g14550, Tp6g06480, Tp3g03000, Tp6g36350, Tp4g21870, Tp3g00970, Tp1g01910, Tp7g20350, Tp7g05490, Tp7g22310, Tp1g41270, Tp1g29370, Tp6g02100, Tp6g34720, Tp6g33300, Tp5g04130, Tp2g00810, Tp2g20450,
Tp7g19650, Tp6g03600, Tp6g21650, Tp7g12120, Tp2g28130, Tp2g23170, Tp6g33680, Tp1g11560, Tp4g14660, Tp6g04100, Tp4g24720, Tp1g38530, Tp6g39070, Tp7g22260, Tp7g18550, Tp4g27540, Tp6g07900, Tp1g13260, Tp2g13030, Tp2g00920, Tp1g10350, Tp7g17610, Tp7g25130, Tp2g30660, Tp5g34490,
Tp2g23390, Tp5g10800, Tp4g15760, Tp6g00340, Tp4g22430, Tp7g22900, Tp6g37980, Tp4g22410, Tp1g19900, Tp2g12430, Tp6g27770, Tp1g07340, Tp6g32550, Tp6g25300, Tp5g31170, Tp6g26320, Tp5g23080, Tp2g29760, Tp7g24240, Tp6g38130, Tp7g00900, Tp6g01930, Tp1g27910, Tp3g19710, Tp1g00490,
Tp4g07080, Tp3g01340, Tp4g20940, Tp1g24950, Tp3g21420, Tp6g21150, Tp5g19610, Tp2g16770, Tp7g16750, Tp4g04840, Tp2g08710, Tp7g01130, Tp3g00690, Tp1g20560, Tp3g22850, Tp6g31690, Tp7g22660, Tp3g13920, Tp7g28960, Tp7g14050, Tp3g27650, Tp1g13590, Tp3g18290

Regulon: Tp6g35770 targets
